Purine nucleoside salvage in Lentibacillus amyloliquefaciens

Class: Purine metabolism. Proteins placed by automatic annotation (unreviewed entries).

Member: purine-nucleoside phosphorylase (EC 2.4.2.1). Genes: AOX59_04930 (A0A0U4F354)
  a purine 2'-deoxy-D-ribonucleoside + phosphate = a purine nucleobase + 2-deoxy-alpha-D-ribose 1-phosphate [RHEA:36431]
